Organism: Oryza sativa Kitaake
Source: MapMan bin assignment (PLAZA 5.0)

Genes assigned to this bin (1):
- OsKitaake03g054100

MapMan bin: Cell wall organisation > sporopollenin > biosynthesis > long-chain fatty acid hydroxylase
Identifier: 21.8.1.8
Parent bin: Cell wall organisation > sporopollenin > biosynthesis
